A KEGG organism pathway
Organism: Populus alba (white poplar) (Eukaryotes > Plants > Eudicots > Willow family)
Derived from the reference map by orthology, which does not show that the pathway is active here.

## Genes
- 118031134: stromal 70 kDa heat shock-related protein, chloroplastic [K03283]
- 118034012: heat shock 70 kDa protein [K03283]
- 118034013: heat shock 70 kDa protein-like [K03283]
- 118035434: stromal 70 kDa heat shock-related protein, chloroplastic [K03283]
- 118052155: heat shock cognate 70 kDa protein 2-like isoform X1 [K03283]
- 118052156: heat shock cognate 70 kDa protein 2-like [K03283]
- 118052157: heat shock cognate 70 kDa protein 2-like [K03283]
- 118052161: heat shock cognate 70 kDa protein 2 isoform X1 [K03283]
- 118052162: heat shock cognate 70 kDa protein 2-like [K03283]
- 118052385: heat shock 70 kDa protein 4-like [K03283]
- 118059732: heat shock cognate 70 kDa protein 2-like [K03283]
- 118059733: heat shock cognate 70 kDa protein 2-like [K03283]
- 118059735: heat shock 70 kDa protein 4 [K03283]
- 140954201: heat shock cognate 70 kDa protein 2 [K03283]
- 118051623: SNW/SKI-interacting protein-like [K06063]
- 118052558: LOW QUALITY PROTEIN: SNW/SKI-interacting protein-like [K06063]
- 118053905: peptidyl-prolyl cis-trans isomerase CYP22 [K09567; EC 5.2.1.8]
- 118048897: pre-mRNA-processing factor 19 homolog 2-like [K10599; EC 2.3.2.27]
- 118057729: pre-mRNA-processing factor 19 homolog 2-like [K10599; EC 2.3.2.27]
- 118040120: small nuclear ribonucleoprotein-associated protein B'-like [K11086]
- 118040789: small nuclear ribonucleoprotein-associated protein B'-like [K11086]
- 118049216: small nuclear ribonucleoprotein SmD1a [K11087]
- 118061708: small nuclear ribonucleoprotein SmD1b-like [K11087]
- 118042089: small nuclear ribonucleoprotein SmD3b-like [K11088]
- 118061929: small nuclear ribonucleoprotein SmD3b-like [K11088]
- 118041474: U1 small nuclear ribonucleoprotein A [K11091]
- 118046804: U1 small nuclear ribonucleoprotein A-like [K11091]
- 118042140: U2 small nuclear ribonucleoprotein A'-like [K11092]
- 118054380: U2 small nuclear ribonucleoprotein A'-like [K11092]
- 118029799: U1 small nuclear ribonucleoprotein 70 kDa-like [K11093]
- 118063287: U1 small nuclear ribonucleoprotein 70 kDa [K11093]
- 118029573: U2 small nuclear ribonucleoprotein B'' 2-like [K11094]
- 118039485: U2 small nuclear ribonucleoprotein B'' 2-like isoform X1 [K11094]
- 118038041: U1 small nuclear ribonucleoprotein C [K11095]
- 118041463: small nuclear ribonucleoprotein Sm D2-like [K11096]
- 118046798: small nuclear ribonucleoprotein Sm D2-like isoform X1 [K11096]
- 118033235: small nuclear ribonucleoprotein E-like [K11097]
- 118057936: small nuclear ribonucleoprotein E-like [K11097]
- 118051567: probable small nuclear ribonucleoprotein F [K11098]
- 118030706: probable small nuclear ribonucleoprotein G isoform X1 [K11099]
- 118062935: probable small nuclear ribonucleoprotein G [K11099]
- 118033963: SART-1 family protein DOT2 [K11984]
- 118038811: sm-like protein LSM2 isoform X1 [K12621]
- 118044109: sm-like protein LSM2 [K12621]
- 118056247: sm-like protein LSM3B [K12622]
- 118062236: sm-like protein LSM3B [K12622]
- 118041446: probable U6 snRNA-associated Sm-like protein LSm4 [K12623]
- 118046787: probable U6 snRNA-associated Sm-like protein LSm4 [K12623]
- 118027587: sm-like protein LSM5 isoform X1 [K12624]
- 118055555: sm-like protein LSM5 [K12624]
- 118043141: sm-like protein LSM36B [K12625]
- 118055812: sm-like protein LSM36B [K12625]
- 118027672: sm-like protein LSM7 [K12626]
- 118047068: sm-like protein LSM7 [K12626]
- 118055613: sm-like protein LSM8 [K12627]
- 118053071: U4/U6 small nuclear ribonucleoprotein PRP4-like protein [K12662]
- 118038421: peptidyl-prolyl cis-trans isomerase CYP18-2 [K12733; EC 5.2.1.8]
- 118031016: heterogeneous nuclear ribonucleoprotein 1-like [K12741]
- 118033147: UBP1-associated protein 2A-like [K12741]
- 118033338: glycine-rich RNA-binding protein 3, mitochondrial-like [K12741]
- 118033339: glycine-rich RNA-binding protein 3, mitochondrial-like [K12741]
- 118038232: heterogeneous nuclear ribonucleoprotein 1-like [K12741]
- 118039565: UBP1-associated protein 2B-like [K12741]
- 118043763: UBP1-associated protein 2A-like [K12741]
- 118046978: UBP1-associated protein 2A-like [K12741]
- 118050331: heterogeneous nuclear ribonucleoprotein 1 [K12741]
- 118051784: UBP1-associated protein 2C-like [K12741]
- 118052283: UBP1-associated protein 2B-like [K12741]
- 118052953: UBP1-associated protein 2B-like [K12741]
- 118056863: heterogeneous nuclear ribonucleoprotein 1 [K12741]
- 118062572: UBP1-associated protein 2C-like [K12741]
- 118063556: UBP1-associated protein 2C [K12741]
- 118042024: DEAD-box ATP-dependent RNA helicase 42-like [K12811; EC 5.6.2.7]
- 118061875: DEAD-box ATP-dependent RNA helicase 42-like [K12811; EC 5.6.2.7]
- 118050287: DEAD-box ATP-dependent RNA helicase 15 isoform X1 [K12812; EC 5.6.2.7]
- 118051225: DEAD-box ATP-dependent RNA helicase 15-like isoform X1 [K12812; EC 5.6.2.7]
- 118057099: pre-mRNA-splicing factor ATP-dependent RNA helicase DEAH1 [K12813; EC 5.6.2.6]
- 118043080: pre-mRNA-splicing factor ATP-dependent RNA helicase DEAH7 [K12815; EC 5.6.2.6]
- 118048928: pre-mRNA-processing factor 17-like isoform X1 [K12816]
- 118057806: pre-mRNA-processing factor 17-like [K12816]
- 118061689: pre-mRNA-splicing factor 18 [K12817]
- 118031158: ATP-dependent RNA helicase DEAH12, chloroplastic-like isoform X1 [K12818; EC 5.6.2.6]
- 118031798: ATP-dependent RNA helicase DEAH11, chloroplastic-like [K12818; EC 5.6.2.6]
- 118044382: LOW QUALITY PROTEIN: probable pre-mRNA-splicing factor ATP-dependent RNA helicase DEAH5 [K12818; EC 5.6.2.6]
- 118048723: LOW QUALITY PROTEIN: ATP-dependent RNA helicase DEAH11, chloroplastic-like [K12818; EC 5.6.2.6]
- 118048806: probable pre-mRNA-splicing factor ATP-dependent RNA helicase DEAH4 [K12818; EC 5.6.2.6]
- 118057292: probable pre-mRNA-splicing factor ATP-dependent RNA helicase DEAH5 [K12818; EC 5.6.2.6]
- 118062381: pre-mRNA-splicing factor ATP-dependent RNA helicase DEAH10 [K12818; EC 5.6.2.6]
- 118029034: pre-mRNA-splicing factor SLU7-A-like [K12819]
- 118037335: pre-mRNA-splicing factor SLU7-A [K12819]
- 118041079: probable pre-mRNA-splicing factor ATP-dependent RNA helicase DEAH2 isoform X1 [K12820; EC 5.6.2.6]
- 118046893: probable pre-mRNA-splicing factor ATP-dependent RNA helicase DEAH2 [K12820; EC 5.6.2.6]
- 118037055: pre-mRNA-processing protein 40A-like isoform X1 [K12821]
- 118051783: pre-mRNA-processing protein 40A-like isoform X1 [K12821]
- 118046545: LOW QUALITY PROTEIN: RNA-binding protein 25-like [K12822]
- 118055299: RNA-binding protein 25-like isoform X1 [K12822]
- 118030996: DEAD-box ATP-dependent RNA helicase 20 isoform X1 [K12823; EC 5.6.2.7]
- 118036947: DEAD-box ATP-dependent RNA helicase 46 [K12823; EC 5.6.2.7]
- 118043251: DEAD-box ATP-dependent RNA helicase 46 [K12823; EC 5.6.2.7]
- 118044221: DEAD-box ATP-dependent RNA helicase 20-like isoform X1 [K12823; EC 5.6.2.7]
- 118044811: DEAD-box ATP-dependent RNA helicase 20-like [K12823; EC 5.6.2.7]
- 118054036: DEAD-box ATP-dependent RNA helicase 20-like [K12823; EC 5.6.2.7]
- 118057442: DEAD-box ATP-dependent RNA helicase 20-like [K12823; EC 5.6.2.7]
- 118058240: LOW QUALITY PROTEIN: DEAD-box ATP-dependent RNA helicase 14-like [K12823; EC 5.6.2.7]
- 118043063: pre-mRNA-processing protein 40C isoform X1 [K12824]
- 118049700: probable splicing factor 3A subunit 1 [K12825]
- 118057059: probable splicing factor 3A subunit 1 [K12825]
- 118048361: splicing factor 3A subunit 2 [K12826]
- 118033563: splicing factor SF3a60 homolog [K12827]
- 118057211: splicing factor SF3a60 homolog [K12827]
- 118048729: splicing factor 3B subunit 1 [K12828]
- 118055319: splicing factor 3B subunit 1-like [K12828]
- 118031689: splicing factor 3B subunit 2-like [K12829]
- 118047341: splicing factor 3B subunit 2-like [K12829]
- 118043923: uncharacterized protein [K12830]
- 118052206: spliceosome-associated protein 130 A [K12830]
- 118059891: spliceosome-associated protein 130 A [K12830]
- 118029992: splicing factor 3B subunit 4-like [K12831]
- 118044087: protein HSH49 [K12831]
- 118063273: splicing factor 3B subunit 4 isoform X1 [K12831]
- 118048855: uncharacterized protein At4g14342-like isoform X1 [K12832]
- 118057323: uncharacterized protein At4g14342 isoform X1 [K12832]
- 118027643: splicing factor 3B subunit 6-like protein [K12833]
- 118047128: splicing factor 3B subunit 6-like protein [K12833]
- 118055605: splicing factor 3B subunit 6-like protein [K12833]
- 118027589: PHD finger-like domain-containing protein 5A [K12834]
- 118027590: PHD finger-like domain-containing protein 5A [K12834]
- 118055520: PHD finger-like domain-containing protein 5A [K12834]
- 118055554: PHD finger-like domain-containing protein 5A [K12834]
- 118055607: PHD finger-like domain-containing protein 5A [K12834]
- 118046876: DEAD-box ATP-dependent RNA helicase 24 [K12835; EC 5.6.2.7]
- 118042018: splicing factor U2af small subunit B-like [K12836]
- 118048203: splicing factor U2af small subunit B-like [K12836]
- 118060632: splicing factor U2af small subunit B-like [K12836]
- 118061870: splicing factor U2af small subunit B-like [K12836]
- 118031323: splicing factor U2af large subunit A-like isoform X1 [K12837]
- 118047324: splicing factor U2af large subunit A-like [K12837]
- 118048873: splicing factor U2af large subunit B [K12837]
- 118063270: splicing factor U2af large subunit A-like isoform X1 [K12837]
- 118031104: survival of motor neuron-related-splicing factor 30 isoform X1 [K12839]
- 118035044: DNA-damage-repair/toleration protein DRT111, chloroplastic-like [K12840]
- 118056927: DNA-damage-repair/toleration protein DRT111, chloroplastic-like [K12840]
- 118050179: protein RRC1-like isoform X1 [K12842]
- 118051137: protein RRC1-like isoform X1 [K12842]
- 118052210: protein RDM16-like isoform X1 [K12843]
- 118059902: protein RDM16-like isoform X1 [K12843]
- 118041207: U4/U6 small nuclear ribonucleoprotein Prp31 homolog isoform X1 [K12844]
- 118063498: U4/U6 small nuclear ribonucleoprotein Prp31 homolog [K12844]
- 118043657: NHP2-like protein 1 [K12845]
- 118056536: NHP2-like protein 1 [K12845]
- 118051576: U4/U6.U5 small nuclear ribonucleoprotein 27 kDa protein [K12846]
- 118030932: U4/U6.U5 tri-snRNP-associated protein 2-like isoform X1 [K12847]
- 118046162: U4/U6.U5 tri-snRNP-associated protein 2-like [K12847]
- 118058447: U4/U6.U5 tri-snRNP-associated protein 2-like [K12847]
- 118060949: zinc finger matrin-type protein 2 [K12848]
- 118060965: pre-mRNA-splicing factor 38 [K12849]
- 118030277: pre-mRNA splicing factor SR-like 1 isoform X1 [K12850]
- 118037139: pre-mRNA splicing factor SR-like 1 isoform X1 [K12850]
- 118034302: 110 kDa U5 small nuclear ribonucleoprotein component CLO [K12852]
- 118044700: DExH-box ATP-dependent RNA helicase DExH12-like [K12854; EC 5.6.2.6]
- 118057558: DExH-box ATP-dependent RNA helicase DExH12-like [K12854; EC 5.6.2.6]
- 118033550: LOW QUALITY PROTEIN: protein STABILIZED1-like [K12855]
- 118040146: LOW QUALITY PROTEIN: protein STABILIZED1-like [K12855]
- 118058186: pre-mRNA-processing factor 8 [K12856]
- 118056552: U5 small nuclear ribonucleoprotein 40 kDa protein [K12857]
- 118044280: LOW QUALITY PROTEIN: DEAD-box ATP-dependent RNA helicase 21-like [K12858; EC 5.6.2.7]
- 118051002: DEAD-box ATP-dependent RNA helicase 21-like [K12858; EC 5.6.2.7]
- 118049728: thioredoxin-like protein YLS8 [K12859]
- 118044077: cell division cycle 5-like protein [K12860]
- 118050641: cell division cycle 5-like protein [K12860]
- 118050984: pre-mRNA-splicing factor SPF27 homolog [K12861]
- 118032857: protein pleiotropic regulatory locus 1-like isoform X1 [K12862]
- 118036961: protein pleiotropic regulatory locus 1-like [K12862]
- 118056775: spliceosome-associated protein CWC15 homolog [K12863]
- 118030283: beta-catenin-like protein 1 [K12864]
- 118052988: polyglutamine-binding protein 1 isoform X1 [K12865]
- 118047369: pre-mRNA-splicing factor SYF1 [K12867]
- 118040439: pre-mRNA-splicing factor syf2 [K12868]
- 118033832: crooked neck-like protein 1 [K12869]
- 118035055: crooked neck-like protein 1 [K12869]
- 118048749: pre-mRNA-splicing factor ISY1 homolog [K12870]
- 118030239: coiled-coil domain-containing protein 12 [K12871]
- 118035235: LOW QUALITY PROTEIN: zinc finger CCCH domain-containing protein 40-like [K12872]
- 118035236: zinc finger CCCH domain-containing protein 49-like [K12872]
- 118045496: protein BUD31 homolog 2 [K12873]
- 118060606: protein BUD31 homolog 2-like [K12873]
- 118054254: RNA helicase aquarius [K12874]
- 118038603: apoptotic chromatin condensation inducer in the nucleus-like isoform X1 [K12875]
- 118043544: apoptotic chromatin condensation inducer in the nucleus-like [K12875]
- 118032953: RNA-binding protein Y14-like [K12876]
- 118035154: RNA-binding protein Y14-like [K12876]
- 118053157: RNA-binding protein 8A-like isoform X1 [K12876]
- 118042160: protein mago nashi homolog [K12877]
- 118042484: protein mago nashi homolog [K12877]
- 118053915: THO complex subunit 1-like [K12878]
- 118054220: THO complex subunit 1-like isoform X1 [K12878]
- 118028905: THO complex subunit 2-like isoform X1 [K12879]
- 118040576: THO complex subunit 2-like isoform X1 [K12879]
- 118037677: THO complex subunit 3 [K12880]
- 118028827: THO complex subunit 4D-like [K12881]
- 118045687: THO complex subunit 4A [K12881]
- 118049117: THO complex subunit 4D isoform X1 [K12881]
- 118056938: THO complex subunit 4B-like isoform X1 [K12881]
- 118059754: THO complex subunit 4A-like [K12881]
- 118035171: nuclear cap-binding protein subunit 1 [K12882]
- 118049840: nuclear cap-binding protein subunit 2-like [K12883]
- 118059571: nuclear cap-binding protein subunit 2-like isoform X1 [K12883]
- 118041455: serine/arginine-rich-splicing factor SR34-like isoform X1 [K12890]
- 118043944: serine/arginine-rich splicing factor SR34A-like [K12890]
- 118046677: serine/arginine-rich splicing factor SR34A-like isoform X1 [K12890]
- 118046794: serine/arginine-rich-splicing factor SR34-like isoform X1 [K12890]
- 118060996: serine/arginine-rich splicing factor SR30 isoform X1 [K12890]
- 118029068: serine/arginine-rich splicing factor SC35 isoform X1 [K12891]
- 118030433: serine/arginine-rich splicing factor SC35-like isoform X1 [K12891]
- 118049177: serine/arginine-rich splicing factor SC35-like isoform X1 [K12891]
- 118053806: serine/arginine-rich splicing factor SC35-like isoform X1 [K12891]
- 118041218: serine/arginine-rich splicing factor RS31-like isoform X1 [K12893]
- 118041932: serine/arginine-rich splicing factor RS41-like isoform X1 [K12893]
- 118042284: serine/arginine-rich splicing factor RS41-like isoform X1 [K12893]
- 118056395: serine/arginine-rich splicing factor RS40 isoform X1 [K12893]
- 118060563: serine/arginine-rich splicing factor RS40-like isoform X1 [K12893]
- 118063443: serine/arginine-rich splicing factor RS31-like isoform X1 [K12893]
- 118030604: serine/arginine-rich splicing factor RS2Z33-like isoform X1 [K12896]
- 118038715: serine/arginine-rich splicing factor RSZ21-like isoform X1 [K12896]
- 118058183: serine/arginine-rich splicing factor RSZ21-like isoform X1 [K12896]
- 118059434: serine/arginine-rich splicing factor RSZ22A-like [K12896]
- 118060346: serine/arginine-rich splicing factor RSZ22A-like [K12896]
- 118062817: serine/arginine-rich splicing factor RS2Z33-like isoform X1 [K12896]
- 118028446: serine/arginine-rich splicing factor SR45a-like [K12897]
- 118029915: serine/arginine-rich splicing factor SR45a isoform X1 [K12897]
- 118027898: serine/arginine-rich SC35-like splicing factor SCL33 [K12900]
- 118034532: serine/arginine-rich SC35-like splicing factor SCL28 [K12900]
- 118043924: serine/arginine-rich SC35-like splicing factor SCL33 [K12900]
- 118050040: serine/arginine-rich SC35-like splicing factor SCL33 [K12900]
- 118052286: serine/arginine-rich SC35-like splicing factor SCL30 [K12900]
- 118059314: serine/arginine-rich SC35-like splicing factor SCL33 isoform X1 [K12900]
- 118059714: serine/arginine-rich SC35-like splicing factor SCL30 isoform X1 [K12900]
- 118061061: serine/arginine-rich SC35-like splicing factor SCL28 [K12900]
- 118049695: eukaryotic initiation factor 4A-3-like [K13025; EC 5.6.2.7]
- 118057052: eukaryotic initiation factor 4A-3 [K13025; EC 5.6.2.7]
- 118028638: splicing factor-like protein 1 [K13095]
- 118034213: splicing factor-like protein 1 [K13095]
- 118038645: splicing factor-like protein 1 [K13095]
- 118049769: splicing factor 1-like isoform X1 [K13095]
- 118059298: nascent polypeptide-associated complex subunit alpha, muscle-specific form [K13095]
- 118027549: transcription initiation factor TFIID subunit 15b [K13098]
- 118055575: transcription initiation factor TFIID subunit 15b-like [K13098]
- 118028712: protein MOS2-like [K13101]
- 118038624: protein MOS2-like [K13101]
- 118062835: BUD13 homolog [K13106]
- 118035205: zinc finger CCCH domain-containing protein 25-like [K13107]
- 118040973: FHA domain-containing protein DDL isoform X1 [K13108]
- 118035850: THO complex subunit 5B [K13174]
- 118050542: THO complex subunit 6 [K13175]
- 118053535: THO complex subunit 7A-like [K13176]
- 118051533: U1 spliceosomal RNA [K14276]
- 118051539: U1 spliceosomal RNA [K14276]
- 118053322: U1 spliceosomal RNA [K14276]
- 118053327: U1 spliceosomal RNA [K14276]
- 118056665: U1 spliceosomal RNA [K14276]
- 118062302: U1 spliceosomal RNA [K14276]
- 118030074: U2 spliceosomal RNA [K14277]
- 118032430: U2 spliceosomal RNA [K14277]
- 118038988: U2 spliceosomal RNA [K14277]
- 118044403: U2 spliceosomal RNA [K14277]
- 118047741: U2 spliceosomal RNA [K14277]
- 118050564: U2 spliceosomal RNA [K14277]
- 118060234: U2 spliceosomal RNA [K14277]
- 118030082: U4 spliceosomal RNA [K14278]
- 118030086: U4 spliceosomal RNA [K14278]
- 118059236: U4 spliceosomal RNA [K14278]
- 118046626: U5 spliceosomal RNA [K14279]
- 118053328: U5 spliceosomal RNA [K14279]
- 118054758: U5 spliceosomal RNA [K14279]
- 118055499: U5 spliceosomal RNA [K14279]
- 118035291: U6 spliceosomal RNA [K14280]
- 118043719: U6 spliceosomal RNA [K14280]
- 118054760: U6 spliceosomal RNA [K14280]
- 118032226: pre-mRNA-splicing factor CWC25 [K28450]

Name of this pathway: Spliceosome - Populus alba (white poplar)
KEGG pathway palz03040
Class: Genetic Information Processing > Transcription
